Protein homeostasis > ubiquitin-proteasome system > ubiquitin-fold protein conjugation > Cullin-based ubiquitylation complexes > CUL4-DDB1 E3 ubiquitin ligase complexes > COP10-DET1 module > regulator component DET1
Arabidopsis thaliana, MapMan bin assignment (MapMan store resource 532)

Identifier: 19.2.2.8.3.3.2
Parent bin: Protein homeostasis > ubiquitin-proteasome system > ubiquitin-fold protein conjugation > Cullin-based ubiquitylation complexes > CUL4-DDB1 E3 ubiquitin ligase complexes > COP10-DET1 module

Genes assigned to this bin (1):
- DET1 (light-mediated development protein 1 / deetiolated1 (DET1))
